Redox homeostasis > enzymatic reactive oxygen scavenging > superoxide dismutase activities > copper/zinc superoxide dismutase (CSD)
Salvia bowleyana, MapMan bin assignment (PLAZA 5.0)

Identifier: 10.2.1.3
Parent bin: Redox homeostasis > enzymatic reactive oxygen scavenging > superoxide dismutase activities

Genes assigned to this bin (5):
SalBow5G3657, SalBow6G2166, SalBow6G1068, SalBow5G0307, SalBow2G2402
